D-alanine biosynthesis in Marinobacter flavimaris

Class: Amino-acid biosynthesis. Proteins placed by automatic annotation (unreviewed entries).

Sub-pathway: D-alanine from L-alanine
Step 1 of 1: alanine racemase (EC 5.1.1.1). Genes: alr (DXI23_18285, A0A3D8GYV9)
  L-alanine = D-alanine [RHEA:20249]
